2-carboxy-1,4-naphthoquinol biosynthesis

Organism: Zea mays CML333
Source: MaizeGDB_E2P2_CML333 E2P2 pathway table (computationally predicted pathway/genome database)

Identifier: PWY-5837
Pathway class: 1,4-Dihydroxy-2-Naphthoate Biosynthesis
Linked pathways: 1,4-dihydroxy-2-naphthoate -> demethylmenaquinol-8 biosynthesis I
Evidence in the reference record: experimental

Summary (from the reference record of this pathway):
2-carboxy-1,4-naphthoquinol is a branch point metabolite leading to the biosynthesis of menaquinone (vitamin K2, in bacteria), phylloquinone (vitamin K1 in plants), and many plant pigments, including some two-ring naphthoquinones (such as lawsone and juglone) and the three-ring anthraquinones (such as alizarin and munjistin). These pigments are mostly found in Rubiaceae, where at least some of them are phytoalexins involved in plant defense. Many of these pigments were used as dyes since the early human history. The benzenoid ring (or A ring) of 1,4-dihydroxy-2-naphthoate is derived from chorismate, derived via the shikimate pathway. The quinone ring (or B ring) is formed by addition of 2-oxoglutarate.

Steps:
1. chorismate => isochorismate (EC 5.4.4.2; ISOCHORSYN-RXN)
   enzyme: isochorismate synthase, encoded by Zm00026ab314270
2. H+ + isochorismate + 2-oxoglutarate => (1R,2S,5S,6S)-2-succinyl-5-enolpyruvyl-6-hydroxycyclohex-3-ene-1-carboxylate + CO2 (EC 2.2.1.9; 2.5.1.64-RXN)
   enzyme: 2-succinyl-5-enolpyruvyl-6-hydroxy-3-cyclohexene-1-carboxylic-acid synthase, encoded by Zm00026ab247820
3. (1R,2S,5S,6S)-2-succinyl-5-enolpyruvyl-6-hydroxycyclohex-3-ene-1-carboxylate => (1R,6R)-6-hydroxy-2-succinylcyclohexa-2,4-diene-1-carboxylate + pyruvate (EC 4.2.99.20; RXN-9310)
   enzyme: 2-succinyl-6-hydroxy-2,4-cyclohexadiene-1-carboxylate synthase, encoded by Zm00026ab146390, Zm00026ab247820
4. (1R,6R)-6-hydroxy-2-succinylcyclohexa-2,4-diene-1-carboxylate => 2-succinylbenzoate + H2O (EC 4.2.1.113; O-SUCCINYLBENZOATE-COA-SYN-RXN)
   enzyme: o-succinylbenzoate synthase, encoded by Zm00026ab247820
5. 2-succinylbenzoate + coenzyme A + ATP => 4-(2'-carboxyphenyl)-4-oxobutyryl-CoA + AMP + diphosphate (EC 6.2.1.26; O-SUCCINYLBENZOATE-COA-LIG-RXN)
   enzyme: o-succinylbenzoate--CoA ligase, encoded by Zm00026ab264820
6. H+ + 4-(2'-carboxyphenyl)-4-oxobutyryl-CoA => 1,4-dihydroxy-2-naphthoyl-CoA + H2O (EC 4.1.3.36; NAPHTHOATE-SYN-RXN)
   enzyme: 1,4-dihydroxy-2-naphthoyl-CoA synthase, encoded by Zm00026ab158660
7. 1,4-dihydroxy-2-naphthoyl-CoA + H2O => H+ + 1,4-dihydroxy-2-naphthoate + coenzyme A (EC 3.1.2.28; RXN-9311)
   enzyme: 1,4-dihydroxy-2-naphthoyl-CoA hydrolase, encoded by Zm00026ab033010, Zm00026ab219500, Zm00026ab247820, Zm00026ab309850, Zm00026ab420430, Zm00026ab420440

Genes (10): Zm00026ab314270, Zm00026ab247820, Zm00026ab146390, Zm00026ab264820, Zm00026ab158660, Zm00026ab033010, Zm00026ab219500, Zm00026ab309850, Zm00026ab420430, Zm00026ab420440
